L-histidine degradation into L-glutamate in Jiangella asiatica

Class: Amino-acid degradation. Proteins placed by automatic annotation (unreviewed entries).

Sub-pathway: N-formimidoyl-L-glutamate from L-histidine
Step 1 of 3: histidine ammonia-lyase (EC 4.3.1.3). Genes: hutH (E1269_01730, A0A4R5DP65)
  L-histidine = trans-urocanate + NH4(+) [RHEA:21232]
Step 2 of 3: urocanate hydratase (EC 4.2.1.49). Genes: hutU (E1269_01725, A0A4V2Z4K6)
  4-imidazolone-5-propanoate = trans-urocanate + H2O [RHEA:13101]
Step 3 of 3: imidazolonepropionase (EC 3.5.2.7). Genes: hutI (E1269_18230, A0A4R5DCI2)
  4-imidazolone-5-propanoate + H2O = N-formimidoyl-L-glutamate [RHEA:23660]
